# Inositol phosphate metabolism - Paenibacillus glycanilyticus DQ-1
KEGG pathway pgly00562
Organism: Paenibacillus glycanilyticus DQ-1
Projected from a reference pathway through KEGG orthologs, so not all of it need apply to this organism.
Only part of this genome's gene assignments is listed here.
Class: Metabolism > Carbohydrate metabolism

Reactions
myo-Inositol <=> 2,4,6/3,5-Pentahydroxycyclohexanone. myo-Inositol + NAD+ <=> 2,4,6/3,5-Pentahydroxycyclohexanone + NADH + H+ (R01183, EC 1.1.1.18). Catalysed by myo-inositol 2-dehydrogenase / D-chiro-inositol 1-dehydrogenase: iolG (ACR9FF_09220).
2-Deoxy-5-keto-D-gluconic acid => 2-Deoxy-5-keto-D-gluconic acid 6-phosphate. 2-Deoxy-5-keto-D-gluconic acid + ATP <=> 2-Deoxy-5-keto-D-gluconic acid 6-phosphate + ADP (R05661, EC 2.7.1.92). Catalysed by 5-dehydro-2-deoxygluconokinase: iolC (ACR9FF_09210).
Glycerone phosphate => D-Glyceraldehyde 3-phosphate. D-Glyceraldehyde 3-phosphate <=> Glycerone phosphate (R01015, EC 5.3.1.1). Catalysed by triosephosphate isomerase (TIM): tpiA (ACR9FF_01010).
1D-chiro-Inositol <=> 1-Keto-D-chiro-inositol. 1D-chiro-Inositol + NAD+ <=> 1-Keto-D-chiro-inositol + NADH + H+ (R09951, EC 1.1.1.369). Catalysed by myo-inositol 2-dehydrogenase / D-chiro-inositol 1-dehydrogenase: iolG.
